Plant polysaccharide degradation in Enterococcus faecalis ERR1203927
Subsystem of AGORA2 Enterococcus faecalis ERR1203927, a genome-scale metabolic model of Enterococcus faecalis ERR1203927, version 2.01. It holds 3 reactions.

1. Beta-2-1 fructan degradation, extracellular, EC 3.2.1.65
   2 H2O + Kestose (2 fru, 1 glc inulin-type fructo-oligosaccharide) => 2 D-Fructose + D-glucose  (extracellular space)

2. Beta-2-1 fructan degradation, extracellular, EC 3.2.1.65
   4 H2O + Kestopentaose (4 fru, 1 glc inulin-type fructo-oligosaccharide) => 4 D-Fructose + D-glucose  (extracellular space)

3. Beta-2-1 fructan degradation, extracellular, EC 3.2.1.65
   3 H2O + Kestotetraose (3 fru, 1 glc inulin-type fructo-oligosaccharide) => 3 D-Fructose + D-glucose  (extracellular space)